Lipid IV(A) biosynthesis in Schwartzia succinivorans DSM 10502

Class: Glycolipid biosynthesis. Proteins placed by automatic annotation (unreviewed entries).

Sub-pathway: lipid IV(A) from (3R)-3-hydroxytetradecanoyl-[acyl-carrier-protein] and UDP-N-acetyl-alpha-D-glucosamine
Step 1 of 6: acyl-[acyl-carrier-protein]--UDP-N-acetylglucosamine O-acyltransferase (EC 2.3.1.129). Genes: lpxA (SAMN02745190_00092, A0A1M4SD83)
  a (3R)-hydroxyacyl-[ACP] + UDP-N-acetyl-alpha-D-glucosamine = a UDP-3-O-[(3R)-3-hydroxyacyl]-N-acetyl-alpha-D-glucosamine + holo-[ACP] [RHEA:67812]
Step 2 of 6: UDP-3-O-acyl-N-acetylglucosamine deacetylase (EC 3.5.1.108). Genes: lpxC (SAMN02745190_00090, A0A1M4SD38)
  a UDP-3-O-[(3R)-3-hydroxyacyl]-N-acetyl-alpha-D-glucosamine + H2O = a UDP-3-O-[(3R)-3-hydroxyacyl]-alpha-D-glucosamine + acetate [RHEA:67816]
Step 6 of 6: tetraacyldisaccharide 4'-kinase (EC 2.7.1.130). Genes: lpxK (SAMN02745190_00096, A0A1M4SDG8)
  a lipid A disaccharide + ATP = a lipid IVA + ADP + H(+) [RHEA:67840]
